Protein homeostasis > ubiquitin-proteasome system > ubiquitin-fold protein conjugation > ubiquitin conjugation (ubiquitylation) > polyubiquitination > Ubc13-Uev1 conjugating E2 complex > component Ubc13
Trochodendron aralioides, MapMan bin assignment (PLAZA 5.0)

Identifier: 19.2.2.1.5.1.1
Parent bin: Protein homeostasis > ubiquitin-proteasome system > ubiquitin-fold protein conjugation > ubiquitin conjugation (ubiquitylation) > polyubiquitination > Ubc13-Uev1 conjugating E2 complex

Genes assigned to this bin (3):
- TAR623G1577
- TAR633G2557
- TAR636G2866
